Betaine biosynthesis via choline pathway in Paracoccus denitrificans PD1222

Class: Amine and polyamine biosynthesis. Proteins placed by automatic annotation (unreviewed entries).

Sub-pathway: betaine aldehyde from choline (cytochrome c reductase route)
Step 1 of 1: choline dehydrogenase (EC 1.1.99.1). Genes: Pden_1896 (A1B397)
  choline + A = betaine aldehyde + AH2 [RHEA:17433]

Not placed at a step:
Other members. Genes: betI (Pden_1898, A1B399)
